# Fanconi anemia pathway - Dermatophagoides farinae (American house dust mite)
KEGG pathway dfr03460
Organism: Dermatophagoides farinae (American house dust mite) (Eukaryotes > Animals > other Arthropods > Chelicerates)
Derived from the reference map by orthology, which does not show that the pathway is active here.
Only part of this genome's gene assignments is listed here.
Class: Genetic Information Processing > Replication and repair

## Interactions and regulation (reference wiring, genes placed by orthology)
124493140 [TELO2] activates 124495824 [ATR].
The complex of 124494683 [BLM] + Top3alpha/Top3beta binds 124499323 [RFA1] group (124499323 [RFA1], 124490393 [RFA2], 124500046 [RFA2], 142597576 [RFA2]).
124493396 [FAN1] activates the complex of 124497045 [MLH1] + Pms2.

## Genes
Top3alpha (124496543): DNA topoisomerase 3-alpha-like [K03165; EC 5.6.2.1]
Top3beta (124497614): DNA topoisomerase 3-beta-1-like isoform X1 [K03165; EC 5.6.2.1]
124500378: LOW QUALITY PROTEIN: DNA polymerase eta-like [K03509; EC 2.7.7.7]
124498344: DNA polymerase kappa-like [K03511; EC 2.7.7.7]
spn-A (124494825): DNA repair protein RAD51 homolog A-like [K04482]
124497992: LOW QUALITY PROTEIN: protein hairy-like [K06054]
124495824: uncharacterized protein LOC124495824 [K06640; EC 2.7.11.1]
124499323: replication protein A 70 kDa DNA-binding subunit [K07466]
124497045: DNA mismatch repair protein Mlh1-like isoform X1 [K08734]
mus81 (124492566): crossover junction endonuclease MUS81 [K08991; EC 3.1.22.-]
124490393: replication protein A 32 kDa subunit [K10739]
124500046: replication protein A 32 kDa subunit-B isoform X1 [K10739]
142597576: replication protein A 32 kDa subunit-like [K10739]
mei-9 (124494132): DNA repair endonuclease XPF mei-9 [K10848; EC 3.1.-.-]
Ercc1 (124491846): DNA excision repair protein ERCC-1 [K10849]
Pms2 (124497456): DNA mismatch repair protein PMS2 [K10858]
124493902: RAD51-like protein 2 [K10870]
124494683: Bloom syndrome protein homolog [K10901; EC 5.6.2.4]
124493140: telomere length regulation protein TEL2 homolog isoform X1 [K11137]
124493100: WD repeat-containing protein 48 [K15361]
124493396: fanconi-associated nuclease 1-like [K15363; EC 3.1.21.-, 3.1.4.1]
